# Sulfur metabolism - Carya illinoinensis (pecan)
KEGG pathway cill00920
Organism: Carya illinoinensis (pecan) (Eukaryotes > Plants > Eudicots > Walnut family)
Derived from the reference map by orthology, which does not show that the pathway is active here.
Class: Metabolism > Energy metabolism

## Assimilatory sulfate reduction, plants, sulfate => H2S (module M00987, complete in this genome)
1) Sulfate <=> Adenylyl sulfate. ATP + Sulfate <=> Diphosphate + Adenylyl sulfate (R00529, EC 2.7.7.4). Catalysed by 3'-phosphoadenosine 5'-phosphosulfate synthase: 122278018, 122300751, 122316905, 122274200.
2) Adenylyl sulfate => Sulfite. AMP + Sulfite + Glutathione disulfide <=> Adenylyl sulfate + 2 Glutathione (R05717, EC 1.8.4.9). Catalysed by adenylyl-sulfate reductase (glutathione): 122276700, 122278091.
3) Sulfite <=> Hydrogen sulfide. Hydrogen sulfide + 6 Oxidized ferredoxin + 3 H2O <=> Sulfite + 6 Reduced ferredoxin + 6 H+ (R00859, EC 1.8.7.1). Catalysed by sulfite reductase (ferredoxin): 122292406, 122294256.

## Cysteine biosynthesis, serine => cysteine (module M00021, complete in this genome)
1) L-Serine => O-Acetyl-L-serine. L-Serine + Acetyl-CoA <=> O-Acetyl-L-serine + CoA (R00586, EC 2.3.1.30). Catalysed by serine O-acetyltransferase: 122277641, 122315615, 122282077, 122304385.
2) O-Acetyl-L-serine + Hydrogen sulfide => L-Cysteine. O-Acetyl-L-serine + Hydrogen sulfide <=> L-Cysteine + Acetate (R00897, EC 2.5.1.47). Catalysed by cysteine synthase: 122300573, 122281174, 122315141, 122315299, 122315300, 122315849, 122275362; L-3-cyanoalanine synthase/ cysteine synthase: 122310197.

## Further reactions
Adenylyl sulfate => 3'-Phosphoadenylyl sulfate. ATP + Adenylyl sulfate <=> ADP + 3'-Phosphoadenylyl sulfate (R00509, EC 2.7.1.25). Catalysed by adenylylsulfate kinase: 122309751, 122277574, 122304472; 3'-phosphoadenosine 5'-phosphosulfate synthase: 122278018, 122300751, 122316905, 122274200.
Sulfate <=> Adenylyl sulfate. ADP + Sulfate <=> Orthophosphate + Adenylyl sulfate (R00530, EC 2.7.7.5). Catalysed by sulfate adenylyltransferase (ADP) / adenylylsulfatase: 122280869, 122290044.
Adenylyl sulfate => Sulfate. Adenylyl sulfate + H2O <=> AMP + Sulfate (R00531, EC 3.6.2.1). Catalysed by sulfate adenylyltransferase (ADP) / adenylylsulfatase: 122280869, 122290044.
3'-Phosphoadenylyl sulfate => Adenylyl sulfate. 3'-Phosphoadenylyl sulfate + H2O <=> Adenylyl sulfate + Orthophosphate (R00508, EC 3.1.3.7). Catalysed by 3'(2'), 5'-bisphosphate nucleotidase: 122276555, 122279159, 122281984; 3'(2'), 5'-bisphosphate nucleotidase / inositol polyphosphate 1-phosphatase: 122303379.
Sulfite => Sulfate. Sulfite + Oxygen + H2O <=> Sulfate + Hydrogen peroxide (R00533, EC 1.8.3.1). Catalysed by sulfite oxidase: 122302743.
S-Sulfanylglutathione => Sulfite. S-Sulfanylglutathione + Oxygen + H2O <=> Glutathione + Sulfite (R08678, EC 1.13.11.18). Catalysed by sulfur dioxygenase: 122304144.
Methanethiol => Hydrogen sulfide. Methanethiol + Oxygen + H2O <=> Hydrogen sulfide + Formaldehyde + Hydrogen peroxide (R01851, EC 1.8.3.4). Catalysed by methanethiol oxidase: 122300238, 122300239, 122315698.
Thiosulfate => Sulfite. Thiosulfate + Cyanide ion <=> Sulfite + Thiocyanate (R01931, EC 2.8.1.1). Catalysed by thiosulfate/3-mercaptopyruvate sulfurtransferase: 122281580.

## Modules complete in this genome
Cysteine biosynthesis, serine => cysteine (M00021)
Assimilatory sulfate reduction, plants, sulfate => H2S (M00987)
